S-adenosyl-L-methionine biosynthesis in Agrocybe pediades

Class: Amino-acid biosynthesis. Proteins placed by automatic annotation (unreviewed entries).

Sub-pathway: S-adenosyl-L-methionine from L-methionine
Step 1 of 1: methionine adenosyltransferase (EC 2.5.1.6). Genes: D9613_002980 (A0A8H4QP36)
  L-methionine + ATP + H2O = S-adenosyl-L-methionine + phosphate + diphosphate [RHEA:21080]

Not placed at a step:
Other members. Genes: D9613_010169 (A0A8H4QWC3)
